Organism: Thermanaerothrix daxensis. Proteins placed by automatic annotation (unreviewed entries).

Member: formate--tetrahydrofolate ligase (EC 6.3.4.3). Genes: fhs (SE15_00670, A0A0P6Y3Z4)
  (6S)-5,6,7,8-tetrahydrofolate + formate + ATP = (6R)-10-formyltetrahydrofolate + ADP + phosphate [RHEA:20221]
Member: methenyltetrahydrofolate cyclohydrolase (EC 3.5.4.9); methylenetetrahydrofolate dehydrogenase (NADP(+)) (EC 1.5.1.5). Genes: folD (SE15_04540, A0A0P6Y5Z2)
  (6R)-5,10-methenyltetrahydrofolate + H2O = (6R)-10-formyltetrahydrofolate + H(+) [RHEA:23700]
  (6R)-5,10-methylene-5,6,7,8-tetrahydrofolate + NADP(+) = (6R)-5,10-methenyltetrahydrofolate + NADPH [RHEA:22812]
Other members. Genes: SE15_04945 (A0A0P6XLY1)

Pathway: tetrahydrofolate interconversion (one-carbon metabolism) in Thermanaerothrix daxensis.
